# Lipid metabolism > glycerolipid biosynthesis > phosphatidylethanolamine > mitochondrial phosphatidylserine decarboxylation pathway > phosphatidylserine-transfer-dependent route > UPS2-Mdm35 phospholipid transfer complex > component UPS2

Organism: Olea europaea
Source: MapMan bin assignment (PLAZA 5.0)

Genes assigned to this bin (2):
- Oeu035742.1
- Oeu052048.1

Identifier: 5.2.4.3.1.1.1
Parent bin: Lipid metabolism > glycerolipid biosynthesis > phosphatidylethanolamine > mitochondrial phosphatidylserine decarboxylation pathway > phosphatidylserine-transfer-dependent route > UPS2-Mdm35 phospholipid transfer complex
